Pyridoxal phosphate biosynthesis in Capsulimonas corticalis AX-7

Genome GCF_003574315.2 (Other_Bacteria); 4 of 8 orthologous groups present.

- PdxB, 4-phosphoerythronate dehydrogenase (COG1052; EC 1.1.1.290): D5261_RS21100 (WP_125206048.1, 335 aa), D5261_RS26995 (WP_119319051.1, 324 aa)
  4-phospho-D-erythronate + NAD(+) = (R)-3-hydroxy-2-oxo-4-phosphooxybutanoate + NADH + H(+)
- dxs, Deoxyxylulose-5-phosphate synthase (COG1154; EC 2.2.1.7): D5261_RS11835 (WP_119321235.1, 638 aa)
  D-glyceraldehyde 3-phosphate + pyruvate + H(+) = 1-deoxy-D-xylulose 5-phosphate + CO2
- SNZ1, Pyridoxal 5'-phosphate synthase subunit PdxS (COG0214; EC 4.3.3.6): D5261_RS19540 (WP_119324148.1, 296 aa)
  aldehydo-D-ribose 5-phosphate + D-glyceraldehyde 3-phosphate + L-glutamine = pyridoxal 5'-phosphate + L-glutamate + phosphate + 3 H2O + H(+)
- SNZ2, Pyridoxal 5'-phosphate synthase subunit PdxT (glutamine amidotransferase) (COG0311; EC 4.3.3.6): D5261_RS20280 (WP_119324570.1, 199 aa)
  aldehydo-D-ribose 5-phosphate + D-glyceraldehyde 3-phosphate + L-glutamine = pyridoxal 5'-phosphate + L-glutamate + phosphate + 3 H2O + H(+)
Not found in this genome: pdxA (COG1995), pdxJ (COG0854), pdxK (COG2240), pdxH (COG0259)
